Organism: Mycoplasma mycoides sub capri GM12, genome GCF_000023685.1 (Mycoplasmota); 1 of 12 orthologous groups of one pathway present.

- RibF1, FAD synthase (COG0196; EC 2.7.7.2): MMCAP2_RS00570 (WP_020862506.1, 250 aa), MMCAP2_RS01445 (WP_020862639.1, 184 aa)
  FMN + ATP + H(+) = FAD + diphosphate
Not found in this genome: ribA (COG0807), gch3 (COG2429), ArfB (COG1402), RibD1 (COG0117), RibD2 (COG1985), RibB (COG0108), RibE (COG0054), RibC (COG0307), RibCA (COG1731), RifK (COG1339), RibL (COG0615)

Pathway or system: Riboflavin/FAD biosynthesis.
